A KEGG organism pathway
Organism: Francisella halioticida (Prokaryotes > Bacteria > other Gammaproteobacteria > Francisella)
Genes are placed on KEGG's reference pathway by orthology. The organism may not use every step.

[Reaction sequence 1]
Step 1: UDP => dUDP. dUDP + Thioredoxin disulfide + H2O <=> Thioredoxin + UDP (R02018, EC 1.17.4.1). Catalysed by ribonucleoside-diphosphate reductase alpha chain: CDV26_07870; ribonucleoside-diphosphate reductase beta chain: CDV26_07880.
Step 2: dUDP <=> dUTP. ATP + dUDP <=> ADP + dUTP (R02331, EC 2.7.4.6). Catalysed by nucleoside-diphosphate kinase: CDV26_02515.
Step 3: dUTP => dUMP. dUTP + H2O <=> dUMP + Diphosphate (R02100, EC 3.6.1.23). Catalysed by dUTP diphosphatase: CDV26_02245.
Step 4: dUMP => dTMP. dUMP + 5,10-Methylenetetrahydrofolate <=> Dihydrofolate + dTMP (R02101, EC 2.1.1.45). Catalysed by thymidylate synthase: CDV26_03400.
Step 5: dTMP => dTDP. ATP + dTMP <=> ADP + dTDP (R02094, EC 2.7.4.9). Catalysed by dTMP kinase: CDV26_10470.
Step 6: dTDP <=> dTTP. ATP + dTDP <=> ADP + dTTP (R02093, EC 2.7.4.6). Catalysed by nucleoside-diphosphate kinase: CDV26_02515.

[Reaction sequence 2]
Step 1: UMP <=> UDP. ATP + UMP <=> ADP + UDP (R00158, EC 2.7.4.22). Catalysed by uridylate kinase: CDV26_02220.
Step 2: UDP <=> UTP. ATP + UDP <=> ADP + UTP (R00156, EC 2.7.4.6). Catalysed by nucleoside-diphosphate kinase: CDV26_02515.
Step 3: UTP => CTP. ATP + UTP + Ammonia <=> ADP + Orthophosphate + CTP (R00571, EC 6.3.4.2). Catalysed by CTP synthase: pyrG (CDV26_02510). Alternatively: ATP + UTP + L-Glutamine + H2O <=> ADP + Orthophosphate + CTP + L-Glutamate (R00573, EC 6.3.4.2). Catalysed by CTP synthase: pyrG.
Step 4: CTP <=> CDP. ATP + CDP <=> ADP + CTP (R00570, EC 2.7.4.6). Catalysed by nucleoside-diphosphate kinase: CDV26_02515.

[Reaction sequence 3]
Step 1: ADP => dADP. dADP + Thioredoxin disulfide + H2O <=> Thioredoxin + ADP (R02017, EC 1.17.4.1). Catalysed by ribonucleoside-diphosphate reductase alpha chain: CDV26_07870; ribonucleoside-diphosphate reductase beta chain: CDV26_07880.
Step 2: dADP => dATP. ATP + dADP <=> ADP + dATP (R01137, EC 2.7.4.6). Catalysed by nucleoside-diphosphate kinase: CDV26_02515.
Step 3: New starting compound: GDP => dGDP. dGDP + Thioredoxin disulfide + H2O <=> GDP + Thioredoxin (R02019, EC 1.17.4.1). Catalysed by ribonucleoside-diphosphate reductase alpha chain: CDV26_07870; ribonucleoside-diphosphate reductase beta chain: CDV26_07880.
Step 4: dGDP => dGTP. ATP + dGDP <=> ADP + dGTP (R01857, EC 2.7.4.6). Catalysed by nucleoside-diphosphate kinase: CDV26_02515.
Step 5: New starting compound: CDP => dCDP. dCDP + Thioredoxin disulfide + H2O <=> Thioredoxin + CDP (R02024, EC 1.17.4.1). Catalysed by ribonucleoside-diphosphate reductase alpha chain: CDV26_07870; ribonucleoside-diphosphate reductase beta chain: CDV26_07880.
Step 6: dCDP <=> dCTP. ATP + dCDP <=> ADP + dCTP (R02326, EC 2.7.4.6). Catalysed by nucleoside-diphosphate kinase: CDV26_02515.
Step 7: New starting compound: UDP => dUDP. Reaction R02018 (CDV26_07870, CDV26_07880), as in step 1 of reaction sequence 1.
Step 8: dUDP <=> dUTP. Reaction R02331 (CDV26_02515), as in step 2 of reaction sequence 1.

[Reaction sequence 4]
Step 1: L-Glutamine => Carbamoyl phosphate. 2 ATP + L-Glutamine + HCO3- + H2O <=> 2 ADP + Orthophosphate + L-Glutamate + Carbamoyl phosphate (R00575, EC 6.3.5.5). Catalysed by carbamoyl-phosphate synthase large subunit: CDV26_00495; carbamoyl-phosphate synthase small subunit: CDV26_00500.
Step 2: Carbamoyl phosphate => N-Carbamoyl-L-aspartate. Carbamoyl phosphate + L-Aspartate <=> Orthophosphate + N-Carbamoyl-L-aspartate (R01397, EC 2.1.3.2). Catalysed by aspartate carbamoyltransferase catalytic subunit: pyrB (CDV26_00490).
Step 3: N-Carbamoyl-L-aspartate <=> (S)-Dihydroorotate. (S)-Dihydroorotate + H2O <=> N-Carbamoyl-L-aspartate (R01993, EC 3.5.2.3). Catalysed by dihydroorotase: CDV26_00525.
Step 4: (S)-Dihydroorotate <=> Orotate. (S)-Dihydroorotate + Quinone <=> Orotate + Hydroquinone (R01868, EC 1.3.5.2). Catalysed by dihydroorotate dehydrogenase: CDV26_00565.
Step 5: Orotate + 5-Phospho-alpha-D-ribose 1-diphosphate <=> Orotidine 5'-phosphate. Orotidine 5'-phosphate + Diphosphate <=> Orotate + 5-Phospho-alpha-D-ribose 1-diphosphate (R01870, EC 2.4.2.10). Catalysed by orotate phosphoribosyltransferase: CDV26_08425.
Step 6: Orotidine 5'-phosphate => UMP. Orotidine 5'-phosphate <=> UMP + CO2 (R00965, EC 4.1.1.23). Catalysed by orotidine-5'-phosphate decarboxylase: pyrF (CDV26_00575).

[Further reactions]
Uracil => UMP. UMP + Diphosphate <=> Uracil + 5-Phospho-alpha-D-ribose 1-diphosphate (R00966, EC 2.4.2.9). Catalysed by uracil phosphoribosyltransferase: CDV26_05620.
Uridine => UMP. ATP + Uridine <=> ADP + UMP (R00964, EC 2.7.1.48). Catalysed by uridine kinase: CDV26_06585.
Uridine => UMP. UTP + Uridine <=> UDP + UMP (R00967). Catalysed by uridine kinase: CDV26_06585.
Uridine => UMP. GTP + Uridine <=> GDP + UMP (R00968, EC 2.7.1.48). Catalysed by uridine kinase: CDV26_06585.
Uridine => UMP. ITP + Uridine <=> IDP + UMP (R00970). Catalysed by uridine kinase: CDV26_06585.
Uridine <=> Uracil. Uridine + Orthophosphate <=> Uracil + alpha-D-Ribose 1-phosphate (R01876, EC 2.4.2.3). Catalysed by uridine phosphorylase: CDV26_02230.
Uridine => UMP. dGTP + Uridine <=> dGDP + UMP (R01880). Catalysed by uridine kinase: CDV26_06585.
Uridine => UMP. dTTP + Uridine <=> dTDP + UMP (R02097). Catalysed by uridine kinase: CDV26_06585.
Uridine => UMP. dCTP + Uridine <=> dCDP + UMP (R02327). Catalysed by uridine kinase: CDV26_06585.
Uridine => UMP. dUTP + Uridine <=> dUDP + UMP (R02332). Catalysed by uridine kinase: CDV26_06585.
dUMP => dUDP. ATP + dUMP <=> ADP + dUDP (R02098, EC 2.7.4.9). Catalysed by dTMP kinase: CDV26_10470.
Deoxyuridine => dUMP. ATP + Deoxyuridine <=> ADP + dUMP (R02099, EC 2.7.1.21). Catalysed by thymidine kinase: CDV26_07495.
Deoxyuridine <=> Uracil. Deoxyuridine + Orthophosphate <=> Uracil + 2-Deoxy-D-ribose 1-phosphate (R02484, EC 2.4.2.3). Catalysed by uridine phosphorylase: CDV26_02230.
Thymidine => dTMP. ATP + Thymidine <=> ADP + dTMP (R01567, EC 2.7.1.21). Catalysed by thymidine kinase: CDV26_07495.
Cytidine => CMP. ATP + Cytidine <=> ADP + CMP (R00513, EC 2.7.1.48). Catalysed by uridine kinase: CDV26_06585.
Cytidine => CMP. UTP + Cytidine <=> UDP + CMP (R00516). Catalysed by uridine kinase: CDV26_06585.
CMP <=> CDP. ATP + CMP <=> ADP + CDP (R00512, EC 2.7.4.25). Catalysed by CMP/dCMP kinase: CDV26_04900.
dCMP <=> dCDP. ATP + dCMP <=> ADP + dCDP (R01665, EC 2.7.4.25). Catalysed by CMP/dCMP kinase: CDV26_04900.
2'-Deoxy-5-hydroxymethylcytidine-5'-diphosphate => 2'-Deoxy-5-hydroxymethylcytidine-5'-triphosphate. 2'-Deoxy-5-hydroxymethylcytidine-5'-diphosphate + ATP <=> 2'-Deoxy-5-hydroxymethylcytidine-5'-triphosphate + ADP (R00139, EC 2.7.4.6). Catalysed by nucleoside-diphosphate kinase: CDV26_02515.
Deoxycytidine => Deoxyuridine. Deoxycytidine + H2O <=> Deoxyuridine + Ammonia (R02485, EC 3.5.4.5). Catalysed by cytidine deaminase: cdd (CDV26_05090).
dCTP => dUTP. dCTP + H2O <=> dUTP + Ammonia (R02325, EC 3.5.4.13). Catalysed by dCTP deaminase: CDV26_00685, CDV26_05265.
Cytidine => CMP. GTP + Cytidine <=> GDP + CMP (R00517, EC 2.7.1.48). Catalysed by uridine kinase: CDV26_06585.
Cytidine => CMP. dATP + Cytidine <=> dADP + CMP (R01548). Catalysed by uridine kinase: CDV26_06585.
Cytidine => Uridine. Cytidine + H2O <=> Uridine + Ammonia (R01878, EC 3.5.4.5). Catalysed by cytidine deaminase: cdd.
Cytidine => CMP. dGTP + Cytidine <=> dGDP + CMP (R02091). Catalysed by uridine kinase: CDV26_06585.
Cytidine => CMP. dCTP + Cytidine <=> dCDP + CMP (R02371). Catalysed by uridine kinase: CDV26_06585.
Cytidine => CMP. dUTP + Cytidine <=> dUDP + CMP (R02372). Catalysed by uridine kinase: CDV26_06585.

Name of this pathway: Pyrimidine metabolism - Francisella halioticida
KEGG pathway fha00240
Class: Metabolism > Nucleotide metabolism

[Modules complete in this genome]
Pyrimidine ribonucleotide biosynthesis, UMP => UDP/UTP,CDP/CTP (M00052)
Deoxyribonucleotide biosynthesis, ADP/GDP/CDP/UDP => dATP/dGTP/dCTP/dUTP (M00053)
Pyrimidine deoxyribonucleotide biosynthesis, UDP => dTTP (M00938)
